AGORA2 Acinetobacter lwoffii SH145: Ubiquinone and other terpenoid-quinone biosynthesis
Organism: Acinetobacter lwoffii SH145
21 reactions and 9 genes.

1. S-adenosylmethione:2-demthylmenaquinone methyltransferase (menaquinone 8)
   2-Demethylmenaquinone 8 + S-Adenosyl-L-methionine ⇌ S-Adenosyl-L-homocysteine + proton + Menaquinone 8  (cytosol)
   Genes: 575588.3.119.peg

2. 3-demethylubiquinone-9 3-o-methyltransferase, EC 2.1.1.64
   S-Adenosyl-L-methionine + 2-Octaprenyl-3-methyl-5-hydroxy-6-methoxy-1,4-benzoquinone ⇌ S-Adenosyl-L-homocysteine + Ubiquinone-8  (cytosol)
   Genes: 575588.3.2248_11.peg or 575588.3.2248_11.peg

3. Chorismate pyruvate lyase, EC 4.1.3.40
   chorismate → 4-hydroxybenzoate + Pyruvate  (cytosol)
   Genes: 575588.3.1193_1.peg

4. Hydroxybenzoate octaprenyltransferase, EC 2.5.1.39
   4-hydroxybenzoate + all-trans-Octaprenyl diphosphate → 3-Octaprenyl-4-hydroxybenzoate + Diphosphate  (cytosol)
   Genes: 575588.3.1194_4.peg

5. Octaprenyl-hydroxybenzoate decarboxylase, EC 4.1.1.-
   3-Octaprenyl-4-hydroxybenzoate + proton → 2-Octaprenylphenol + Carbon dioxide  (cytosol)
   Genes: 575588.3.116_7.peg

6. R04987, EC 1.14.13.-
   2-Octaprenylphenol + proton + Nicotinamide adenine dinucleotide phosphate - reduced + O2 → 2-Octaprenyl-6-hydroxyphenol + Water + Nicotinamide adenine dinucleotide phosphate  (cytosol)
   Genes: 575588.3.1114.peg

7. 2-octaprenyl-6-hydroxyphenol methylase, EC 2.1.1.222, 2.1.1.64
   2-Octaprenyl-6-hydroxyphenol + S-Adenosyl-L-methionine → 2-Octaprenyl-6-methoxyphenol + S-Adenosyl-L-homocysteine + proton  (cytosol)
   Genes: 575588.3.2248_11.peg or 575588.3.2248_11.peg

8. 2-octaprenyl-6-methoxyphenol hydroxylase, EC 1.14.13.-
   2-Octaprenyl-6-methoxyphenol + O2 → 2-Octaprenyl-6-methoxy-1,4-benzoquinone + Water  (cytosol)
   Genes: 575588.3.1113.peg

9. 2-octaprenyl-6-methoxyphenol hydroxylase (anaerobic), EC 1.14.13.-
   2-Octaprenyl-6-methoxyphenol + 2 ATP + 3 Water + Nicotinamide adenine dinucleotide → 2-Octaprenyl-6-methoxy-1,4-benzoquinol + 2 ADP + 3 proton + Nicotinamide adenine dinucleotide - reduced + 2 hydrogenphosphate  (cytosol)

10. 2-Octaprenyl-6-methoxy-benzoquinol methylase, EC 2.1.1.201
   2-Octaprenyl-6-methoxy-1,4-benzoquinol + S-Adenosyl-L-methionine → 2-Octaprenyl-3-methyl-6-methoxy- 1,4-benzoquinol + S-Adenosyl-L-homocysteine + proton  (cytosol)

11. 2-Octaprenyl-3-methyl-6-methoxy-1,4-benzoquinol hydroxylase (anaerobic), EC 1.14.13.-
   2-Octaprenyl-3-methyl-6-methoxy- 1,4-benzoquinol + 2 ATP + 3 Water + Nicotinamide adenine dinucleotide → 2-Octaprenyl-3-methyl-5-hydroxy-6-methoxy-1,4-benzoquinol + 2 ADP + 3 proton + Nicotinamide adenine dinucleotide - reduced + 2 hydrogenphosphate  (cytosol)

12. 3-Dimethylubiquinonol 3-methyltransferase, EC 2.1.1.64
   2-Octaprenyl-3-methyl-5-hydroxy-6-methoxy-1,4-benzoquinol + S-Adenosyl-L-methionine → S-Adenosyl-L-homocysteine + proton + Ubiquinol-8  (cytosol)

13. 2-Octaprenylphenol hydroxylase (anaerobic)
   2-Octaprenylphenol + 2 ATP + 3 Water + Nicotinamide adenine dinucleotide → 2-Octaprenyl-6-hydroxyphenol + 2 ADP + 3 proton + Nicotinamide adenine dinucleotide - reduced + 2 hydrogenphosphate  (cytosol)

14. 2 succinyl 6 hydroxy 2 4 cyclohexadiene 1 carboxylate synthase, EC 4.2.99.20, 2.2.1.9
   2-Oxoglutarate + proton + Isochorismate ⇌ 2-Succinyl-6-hydroxy-2,4-cyclohexadiene-1-carboxylate + Carbon dioxide + Pyruvate  (cytosol)

15. O-succinylbenzoate-CoA synthase, EC 4.2.1.-
   2-Succinyl-6-hydroxy-2,4-cyclohexadiene-1-carboxylate → Water + o-Succinylbenzoate  (cytosol)

16. o-succinylbenzoate-CoA ligase, EC 6.2.1.26
   ATP + Coenzyme A + o-Succinylbenzoate → AMP + Diphosphate + O-Succinylbenzoyl-CoA  (cytosol)

17. 1,4-dihydroxy-2-naphthoyl-CoA synthase
   proton + O-Succinylbenzoyl-CoA → 1,4-Dihydroxy-2-naphthoyl-CoA + Water  (cytosol)
   Genes: HMPREF0017_RS07555 or WP_004280125.1

18. naphthoate synthase, EC 4.1.3.36
   O-Succinylbenzoyl-CoA → Coenzyme A + 1,4-Dihydroxy-2-naphthoate  (cytosol)
   Genes: WP_004280125.1 or HMPREF0017_RS07555

19. 1,4-dihydroxy-2-naphthoate octaprenyltransferase, EC 2.5.1.74
   1,4-Dihydroxy-2-naphthoate + proton + all-trans-Octaprenyl diphosphate → 2-Demethylmenaquinol 8 + Carbon dioxide + Diphosphate  (cytosol)

20. S-adenosylmethione:2-demthylmenaquinole methyltransferase (menaquinone 8), EC 2.1.1.163
   2-Demethylmenaquinol 8 + S-Adenosyl-L-methionine → S-Adenosyl-L-homocysteine + proton + Menaquinol 8  (cytosol)

21. isochorismate synthase, EC 5.4.99.6
   chorismate ⇌ Isochorismate  (cytosol)

Genes: 575588.3.1113.peg, 575588.3.119.peg, 575588.3.1193_1.peg, HMPREF0017_RS07555, WP_004280125.1, 575588.3.2248_11.peg, 575588.3.1194_4.peg, 575588.3.1114.peg, 575588.3.116_7.peg